Arginine biosynthesis - Cyanistes caeruleus (blue tit)
KEGG pathway ccae00220
Organism: Cyanistes caeruleus (blue tit) (Eukaryotes > Animals > Birds > Passeriformes)
The steps and any description are KEGG's general ones. This genome's genes are matched to them by orthology.
Class: Metabolism > Amino acid metabolism

Urea cycle (module M00029, complete in this genome):
1. Ammonia => Carbamoyl phosphate. 2 ATP + Ammonia + CO2 + H2O <=> 2 ADP + Orthophosphate + Carbamoyl phosphate (R00149, EC 6.3.4.16). Catalysed by carbamoyl-phosphate synthase (ammonia): CPS1 (111931881).
2. Carbamoyl phosphate + L-Ornithine => L-Citrulline. Carbamoyl phosphate + L-Ornithine <=> Orthophosphate + L-Citrulline (R01398, EC 2.1.3.3). Catalysed by ornithine carbamoyltransferase: OTC (111926835).
3. L-Citrulline + L-Aspartate => N-(L-Arginino)succinate. ATP + L-Citrulline + L-Aspartate <=> AMP + Diphosphate + N-(L-Arginino)succinate (R01954, EC 6.3.4.5). Catalysed by argininosuccinate synthase: ASS1 (111937001).
4. N-(L-Arginino)succinate => L-Arginine + Fumarate. N-(L-Arginino)succinate <=> Fumarate + L-Arginine (R01086, EC 4.3.2.1). Catalysed by argininosuccinate lyase: 111937728, 111937730.
5. L-Arginine => L-Ornithine + Urea. L-Arginine + H2O <=> L-Ornithine + Urea (R00551, EC 3.5.3.1). Catalysed by arginase: ARG2 (111930090).

Ornithine-ammonia cycle (module M00978, partly present):
1. Ammonia => L-Glutamine. ATP + L-Glutamate + Ammonia <=> ADP + Orthophosphate + L-Glutamine (R00253, EC 6.3.1.2). Catalysed by glutamine synthetase: GLUL (111932625), 111936925.
2. L-Glutamine => Carbamoyl phosphate. 2 ATP + L-Glutamine + HCO3- + H2O <=> 2 ADP + Orthophosphate + L-Glutamate + Carbamoyl phosphate (R00575, EC 6.3.5.5). Catalysed by carbamoyl-phosphate synthase / aspartate carbamoyltransferase / dihydroorotase: CAD (111927462).
3. Carbamoyl phosphate => L-Citrulline. Reaction R01398 (OTC), as in step 2 of module M00029.
4. L-Citrulline => N-(L-Arginino)succinate. Reaction R01954 (ASS1), as in step 3 of module M00029.
5. N-(L-Arginino)succinate => L-Arginine. Reaction R01086 (111937728, 111937730), as in step 4 of module M00029.
6. L-Arginine => CO2 + Ammonia. Reaction R13308. No gene is listed for this step.

Further reactions:
  N-Acetylornithine => L-Ornithine. N-Acetylornithine + H2O <=> Acetate + L-Ornithine (R00669, EC 3.5.1.14). Catalysed by aminoacylase: ACY1 (111935148).
  L-Glutamate <=> Ammonia. L-Glutamate + NAD+ + H2O <=> 2-Oxoglutarate + Ammonia + NADH + H+ (R00243, EC 1.4.1.3). Catalysed by glutamate dehydrogenase (NAD(P)+): GLUD1 (111931582).
  L-Glutamate <=> Ammonia. L-Glutamate + NADP+ + H2O <=> 2-Oxoglutarate + Ammonia + NADPH + H+ (R00248, EC 1.4.1.3). Catalysed by glutamate dehydrogenase (NAD(P)+): GLUD1.
  L-Arginine <=> L-Citrulline. 2 L-Arginine + 4 Oxygen + 3 NADPH + 3 H+ <=> 2 Nitric oxide + 2 L-Citrulline + 3 NADP+ + 4 H2O (R00557, EC 1.14.13.39). Catalysed by nitric-oxide synthase, brain: NOS1 (111936662); nitric-oxide synthase, inducible: NOS2 (111937881).
  L-Glutamine => Ammonia. L-Glutamine + H2O <=> L-Glutamate + Ammonia (R00256, EC 3.5.1.2, 6.3.5.5). Catalysed by glutaminase: GLS (111931932); carbamoyl-phosphate synthase / aspartate carbamoyltransferase / dihydroorotase: CAD.
  2-Oxoglutarate => L-Glutamate. L-Alanine + 2-Oxoglutarate <=> Pyruvate + L-Glutamate (R00258, EC 2.6.1.2). Catalysed by alanine transaminase: GPT2 (111934645), GPT (111946124).
  2-Oxoglutarate => L-Glutamate. L-Aspartate + 2-Oxoglutarate <=> Oxaloacetate + L-Glutamate (R00355, EC 2.6.1.1). Catalysed by aspartate aminotransferase, cytoplasmic: GOT1 (111930931); aspartate aminotransferase, mitochondrial: GOT2 (111934529).

Modules complete in this genome:
  Urea cycle (M00029)
  Arginine biosynthesis, ornithine => arginine (M00844)
